MapMan bin: RNA processing > organelle machinery > RNA modification > C-to-U RNA editing > PPR-type RNA editing factor activities > RNA editing factor (MEF29)
Species: Carica papaya
Database: MapMan bin assignment (PLAZA 5.0)
Identifier: 16.11.3.3.4.22
Parent bin: RNA processing > organelle machinery > RNA modification > C-to-U RNA editing > PPR-type RNA editing factor activities

Genes assigned to this bin (1):
- Cpa.g.sc46.180
